AMP biosynthesis via salvage pathway in Salegentibacter mishustinae

Class: Purine metabolism. Proteins placed by automatic annotation (unreviewed entries).

Sub-pathway: AMP from ADP
Step 1 of 1: adenylate kinase (EC 2.7.4.3). Genes: adk (APR42_07435, A0A0Q9Z6L0)
  AMP + ATP = 2 ADP [RHEA:12973]
